Organism: Selaginella moellendorffii
Source: MapMan bin assignment (PLAZA 5.0)

Genes assigned to this bin (1):
- SMO364G0178

MapMan bin: Redox homeostasis > thiol-based redox regulation > thioredoxin activities > X-type thioredoxin
Identifier: 10.4.3.4
Parent bin: Redox homeostasis > thiol-based redox regulation > thioredoxin activities
